MapMan bin: Protein biosynthesis > ribosome biogenesis > small ribosomal subunit (SSU) > SSU processome > pre-40S ribosomal subunit nuclear assembly
Species: Oryza sativa Kitaake
Database: MapMan bin assignment (PLAZA 5.0)
Identifier: 17.1.3.2.1
Parent bin: Protein biosynthesis > ribosome biogenesis > small ribosomal subunit (SSU) > SSU processome
Child terms with annotated genes: Protein biosynthesis > ribosome biogenesis > small ribosomal subunit (SSU) > SSU processome > pre-40S ribosomal subunit nuclear assembly > MPP10 module (4); Protein biosynthesis > ribosome biogenesis > small ribosomal subunit (SSU) > SSU processome > pre-40S ribosomal subunit nuclear assembly > assembly factor (UTP7) (1); Protein biosynthesis > ribosome biogenesis > small ribosomal subunit (SSU) > SSU processome > pre-40S ribosomal subunit nuclear assembly > assembly factor (UTP14) (1); Protein biosynthesis > ribosome biogenesis > small ribosomal subunit (SSU) > SSU processome > pre-40S ribosomal subunit nuclear assembly > assembly factor (UTP11) (1); Protein biosynthesis > ribosome biogenesis > small ribosomal subunit (SSU) > SSU processome > pre-40S ribosomal subunit nuclear assembly > assembly factor (NOC4) (1); Protein biosynthesis > ribosome biogenesis > small ribosomal subunit (SSU) > SSU processome > pre-40S ribosomal subunit nuclear assembly > assembly factor (SWA3/RH36) (1); Protein biosynthesis > ribosome biogenesis > small ribosomal subunit (SSU) > SSU processome > pre-40S ribosomal subunit nuclear assembly > UtpA module (3); Protein biosynthesis > ribosome biogenesis > small ribosomal subunit (SSU) > SSU processome > pre-40S ribosomal subunit nuclear assembly > UtpB module (6); Protein biosynthesis > ribosome biogenesis > small ribosomal subunit (SSU) > SSU processome > pre-40S ribosomal subunit nuclear assembly > UtpC module (2); Protein biosynthesis > ribosome biogenesis > small ribosomal subunit (SSU) > SSU processome > pre-40S ribosomal subunit nuclear assembly > assembly factor (ENP1) (1); Protein biosynthesis > ribosome biogenesis > small ribosomal subunit (SSU) > SSU processome > pre-40S ribosomal subunit nuclear assembly > assembly factor (UTP2/NOP14) (1); Protein biosynthesis > ribosome biogenesis > small ribosomal subunit (SSU) > SSU processome > pre-40S ribosomal subunit nuclear assembly > assembly factor (Sof1) (1); Protein biosynthesis > ribosome biogenesis > small ribosomal subunit (SSU) > SSU processome > pre-40S ribosomal subunit nuclear assembly > assembly factor (Rrp9/YAO1) (1); Protein biosynthesis > ribosome biogenesis > small ribosomal subunit (SSU) > SSU processome > pre-40S ribosomal subunit nuclear assembly > assembly factor (RRP5) (1)

Protein biosynthesis > ribosome biogenesis > small ribosomal subunit (SSU) > SSU processome > pre-40S ribosomal subunit nuclear assembly > MPP10 module (4):
OsKitaake08g035900 OsKitaake04g296400 OsKitaake11g022000 OsKitaake12g026100

Protein biosynthesis > ribosome biogenesis > small ribosomal subunit (SSU) > SSU processome > pre-40S ribosomal subunit nuclear assembly > assembly factor (UTP7) (1):
- OsKitaake01g059700

Protein biosynthesis > ribosome biogenesis > small ribosomal subunit (SSU) > SSU processome > pre-40S ribosomal subunit nuclear assembly > assembly factor (UTP14) (1):
OsKitaake03g173400

Protein biosynthesis > ribosome biogenesis > small ribosomal subunit (SSU) > SSU processome > pre-40S ribosomal subunit nuclear assembly > assembly factor (UTP11) (1):
OsKitaake01g371900

Protein biosynthesis > ribosome biogenesis > small ribosomal subunit (SSU) > SSU processome > pre-40S ribosomal subunit nuclear assembly > assembly factor (NOC4) (1):
- OsKitaake04g239400

Protein biosynthesis > ribosome biogenesis > small ribosomal subunit (SSU) > SSU processome > pre-40S ribosomal subunit nuclear assembly > assembly factor (SWA3/RH36) (1):
OsKitaake07g241200

Protein biosynthesis > ribosome biogenesis > small ribosomal subunit (SSU) > SSU processome > pre-40S ribosomal subunit nuclear assembly > UtpA module (3):
OsKitaake04g215400 OsKitaake07g078300 OsKitaake03g329000

Protein biosynthesis > ribosome biogenesis > small ribosomal subunit (SSU) > SSU processome > pre-40S ribosomal subunit nuclear assembly > UtpB module (6):
- OsKitaake02g003500
- OsKitaake03g041500
- OsKitaake04g244400
- OsKitaake05g229300
- OsKitaake06g231100
- OsKitaake07g220400

Protein biosynthesis > ribosome biogenesis > small ribosomal subunit (SSU) > SSU processome > pre-40S ribosomal subunit nuclear assembly > UtpC module (2):
- OsKitaake02g319100
- OsKitaake12g048900

Protein biosynthesis > ribosome biogenesis > small ribosomal subunit (SSU) > SSU processome > pre-40S ribosomal subunit nuclear assembly > assembly factor (ENP1) (1):
OsKitaake09g067000

Protein biosynthesis > ribosome biogenesis > small ribosomal subunit (SSU) > SSU processome > pre-40S ribosomal subunit nuclear assembly > assembly factor (UTP2/NOP14) (1):
OsKitaake03g248200

Protein biosynthesis > ribosome biogenesis > small ribosomal subunit (SSU) > SSU processome > pre-40S ribosomal subunit nuclear assembly > assembly factor (Sof1) (1):
OsKitaake01g098000

Protein biosynthesis > ribosome biogenesis > small ribosomal subunit (SSU) > SSU processome > pre-40S ribosomal subunit nuclear assembly > assembly factor (Rrp9/YAO1) (1):
- OsKitaake03g262100

Protein biosynthesis > ribosome biogenesis > small ribosomal subunit (SSU) > SSU processome > pre-40S ribosomal subunit nuclear assembly > assembly factor (RRP5) (1):
OsKitaake07g066200
